Glutathione metabolism in Ancylobacter tetraedralis

Class: Sulfur metabolism. Proteins placed by automatic annotation (unreviewed entries).

Member: glutathione gamma-glutamate hydrolase (EC 3.4.19.13); gamma-glutamyltransferase (EC 2.3.2.2). Genes: FHS55_002519 (A0A839ZAW2)
  glutathione + H2O = L-cysteinylglycine + L-glutamate [RHEA:28807]
  an N-terminal (5-L-glutamyl)-[peptide] + an alpha-amino acid = 5-L-glutamyl amino acid + an N-terminal L-alpha-aminoacyl-[peptide] [RHEA:23904]
  an S-substituted glutathione + H2O = an S-substituted L-cysteinylglycine + L-glutamate [RHEA:59468]
